Glycerophospholipid metabolism in Paraburkholderia caffeinitolerans

Class: Membrane lipid metabolism. Proteins placed by automatic annotation (unreviewed entries).

Member: glycerol-3-phosphate dehydrogenase [NAD(P)(+)] (EC 1.1.1.94); glycerol-3-phosphate dehydrogenase (NAD(+)) (EC 1.1.1.8). Genes: gpsA2 (LMG28688_01863, A0A6J5FS37)
  sn-glycerol 3-phosphate + NAD(+) = dihydroxyacetone phosphate + NADH + H(+) [RHEA:11092]
  sn-glycerol 3-phosphate + NADP(+) = dihydroxyacetone phosphate + NADPH + H(+) [RHEA:11096]
